Organism: Actinocrispum wychmicini. Proteins placed by automatic annotation (unreviewed entries).

Other members. Genes: EV192_105464 (A0A4R2JMP2), EV192_1011733 (A0A4R2JZ94)

Pathway: protein glycosylation (protein modification) in Actinocrispum wychmicini.
